# RNA processing > pre-mRNA splicing > U2-type-intron-specific major spliceosome > U2 small nuclear ribonucleoprotein particle (snRNP) > splicing factor 3B complex > component SF3B3

Organism: Spirodela polyrhiza
Source: MapMan bin assignment (PLAZA 5.0)

Genes assigned to this bin (1):
- Spipo31G0007100

Identifier: 16.2.1.2.4.3
Parent bin: RNA processing > pre-mRNA splicing > U2-type-intron-specific major spliceosome > U2 small nuclear ribonucleoprotein particle (snRNP) > splicing factor 3B complex
